Organism: Caryophanon latum. Proteins placed by automatic annotation (unreviewed entries).

Member: cytochrome-c oxidase (EC 7.1.1.9). Genes: A6K76_08585 (A0A1C0YW35)
  4 Fe(II)-[cytochrome c] + O2 + 8 H(+)(in) = 4 Fe(III)-[cytochrome c] + 2 H2O + 4 H(+)(out) [RHEA:11436]
Member. Genes: A6K76_05140 (A0A1C0Z2B0)
  2 a quinol + O2 = 2 a quinone + 2 H2O [RHEA:55376]

Pathway: oxidative phosphorylation (energy metabolism) in Caryophanon latum.
